Histidine metabolism in Desulfatibacillum aliphaticivorans DSM 15576
Subsystem of EMBL GEMs Desulfatibacillum aliphaticivorans DSM 15576, a genome-scale metabolic model of Desulfatibacillum aliphaticivorans DSM 15576. It holds 9 reactions and 12 genes.
The model file names no subsystems; reactions are grouped by the subsystem or pathway that their identifiers have in BiGG, VMH, KEGG or MetaCyc, so a group may be only a fragment of its pathway.

reaction | equation | compartment | EC | gene rule | PMID
Histidinol-phosphatase | H2O + L-Histidinol phosphate => L-Histidinol + Phosphate | cytosol | 3.1.3.15 | WP_015947830.1 or WP_028316352.1 or WP_028316461.1 or WP_051327199.1 | -
Histidinol dehydrogenase | H2O + L-Histidinol + 2 NAD+ => 3 H+ + L-Histidine + 2 NADH | cytosol | 1.1.1.23 | WP_028314173.1 | -
Phosphoribosylpyrophosphate synthetase | ATP + Alpha-D-Ribose 5-phosphate <=> AMP + H+ + 5-Phospho-alpha-D-ribose 1-diphosphate | cytosol | 2.7.6.1 | WP_015948122.1 | -
ATP phosphoribosyltransferase | ATP + 5-Phospho-alpha-D-ribose 1-diphosphate => Diphosphate + 1-(5-Phosphoribosyl)-ATP | cytosol | 2.4.2.17 | WP_028314534.1 | -
Phosphoribosyl-ATP pyrophosphatase | H2O + 1-(5-Phosphoribosyl)-ATP => H+ + Diphosphate + 1-(5-Phosphoribosyl)-AMP | cytosol | 3.6.1.31 | WP_073475435.1 | -
Phosphoribosyl-AMP cyclohydrolase | H2O + 1-(5-Phosphoribosyl)-AMP => 1-(5-Phosphoribosyl)-5-[(5-phosphoribosylamino)methylideneamino]imidazole-4-carboxamide | cytosol | 3.5.4.19 | WP_073475435.1 | -
1-(5-phosphoribosyl)-5-[(5-phosphoribosylamino)methylideneamino)imidazole-4-carboxamide isomerase | 1-(5-Phosphoribosyl)-5-[(5-phosphoribosylamino)methylideneamino]imidazole-4-carboxamide <=> 5-[(5-phospho-1-deoxyribulos-1-ylamino)methylideneamino]-1-(5-phosphoribosyl)imidazole-4-carboxamide | cytosol | 5.3.1.16 | WP_028314371.1 | -
Imidazole-glycerol-3-phosphate synthase | L-Glutamine + 5-[(5-phospho-1-deoxyribulos-1-ylamino)methylideneamino]-1-(5-phosphoribosyl)imidazole-4-carboxamide => 5-Amino-1-(5-Phospho-D-ribosyl)imidazole-4-carboxamide + D-erythro-1-(Imidazol-4-yl)glycerol 3-phosphate + L-Glutamate + H+ | cytosol | 4.1.3.- | WP_028313619.1 or (WP_028313619.1 and WP_028314132.1) or (WP_028313619.1 and WP_084511679.1) | -
Imidazoleglycerol-phosphate dehydratase | D-erythro-1-(Imidazol-4-yl)glycerol 3-phosphate => H2O + 3-(Imidazol-4-yl)-2-oxopropyl phosphate | cytosol | 4.2.1.19 | WP_015947830.1 | -

Genes: WP_028314534.1, WP_028314173.1, WP_015947830.1, WP_028316352.1, WP_028316461.1, WP_051327199.1, WP_028313619.1, WP_028314132.1, WP_084511679.1, WP_073475435.1, WP_028314371.1, WP_015948122.1